Organism: Daucus carota
Source: MapMan bin assignment (PLAZA 5.0)

Genes assigned to this bin (6):
DCAR_007589, DCAR_015155, DCAR_021652, DCAR_026355, DCAR_025627, DCAR_007587

MapMan bin: RNA processing > RNA 3'-end processing > mRNA polyadenylation > poly(A) RNA polymerase activity > poly(A) RNA polymerase
Identifier: 16.3.1.1.1
Parent bin: RNA processing > RNA 3'-end processing > mRNA polyadenylation > poly(A) RNA polymerase activity
